4-aminobutanoate degradation in Coturnix japonica

Class: Amino-acid degradation. Proteins placed by automatic annotation (unreviewed entries).

Member: succinate-semialdehyde dehydrogenase (NAD(+)) (EC 1.2.1.24); succinate-semialdehyde dehydrogenase [NAD(P)(+)] (EC 1.2.1.16). Genes: ALDH5A1 (A0A8C2U894)
  succinate semialdehyde + NAD(+) + H2O = succinate + NADH + 2 H(+) [RHEA:13217]
